A KEGG organism pathway
Organism: Lacticaseibacillus rhamnosus GG (Prokaryotes > Bacteria > Bacilli > Lacticaseibacillus)
Derived from the reference map by orthology, which does not show that the pathway is active here.

Interactions and regulation (reference wiring, genes placed by orthology)
- LRHM_0757 [dltD] binds LRHM_0755 [dltB].
- LRHM_0756 [dltC] binds D-Alanine.

Genes
- LRHM_1503: N-acetylmuramoyl-L-alanine amidase [K01448; EC 3.5.1.28]
- LRHM_2700: serine protease [K04771; EC 3.4.21.107]
- LRHM_0754: D-alanine--D-alanyl carrier protein ligase DltA [K03367; EC 6.1.1.13]
- LRHM_0755: D-alanyl transfer protein DltB [K03739]
- LRHM_0756: D-alanine--poly(phosphoribitol) ligase DltC [K14188; EC 6.1.1.13]
- LRHM_0757: D-alanyl transfer protein DltD [K03740]
- LRHM_2182: conserved hypothetical protein [K14205; EC 2.3.2.3]

The pathway described above: Cationic antimicrobial peptide (CAMP) resistance - Lacticaseibacillus rhamnosus GG
KEGG pathway lrg01503
Class: Human Diseases > Drug resistance: antimicrobial

Cationic antimicrobial peptides (CAMPs) play an important role in host defense against microbial infection and are key components of the innate immune response. These are found among all classes of life ranging from prokaryotes to humans. In addition to the natural peptides, thousands of synthetic variants have been produced. CAMPs weaken the integrity of the bacterial inner and outer membranes and subsequently kill bacterial cells. On the other hand, bacteria have developed a number of mechanisms against CAMPs. These resistance mechanisms include decreased affinity to CAMPs by substitution of anionic cell surface constituents with cationic molecules; biosynthesis and crosslinking of cell envelope components; external trapping mechanisms that bind or neutralize the CAMPs by direct secretion of proteins, or the release of CAMPs binding molecules from the host cell surface; membrane efflux pumps; and production of peptidases.
